Chondroitin sulfate biosynthesis in Crassostrea virginica

Class: Glycan metabolism. Proteins placed by automatic annotation (unreviewed entries).

Member: protein xylosyltransferase (EC 2.4.2.26). Genes: LOC111118293 (A0A8B8CFR4), LOC111121408 (A0A8B8CRN5)
  L-seryl-[protein] + UDP-alpha-D-xylose = 3-O-(beta-D-xylosyl)-L-seryl-[protein] + UDP + H(+) [RHEA:50192]
